# ABC transporters - Bifidobacterium asteroides
KEGG pathway bast02010
Organism: Bifidobacterium asteroides (Prokaryotes > Bacteria > Actinomycetota > Bifidobacterium)
Derived from the reference map by orthology, which does not show that the pathway is active here.
Class: Environmental Information Processing > Membrane transport

The ATP-binding cassette (ABC) transporters form one of the largest known protein families, and are widespread in bacteria, archaea, and eukaryotes. They couple ATP hydrolysis to active transport of a wide variety of substrates such as ions, sugars, lipids, sterols, peptides, proteins, and drugs. The structure of a prokaryotic ABC transporter usually consists of three components; typically two integral membrane proteins each having six transmembrane segments, two peripheral proteins that bind and hydrolyze ATP, and a periplasmic (or lipoprotein) substrate-binding protein. Many of the genes for the three components form operons as in fact observed in many bacterial and archaeal genomes. On the other hand, in a typical eukaryotic ABC transporter, the membrane spanning protein and the ATP-binding protein are fused, forming a multi-domain protein with the membrane-spanning domain (MSD) and the nucleotide-binding domain (NBD).

## Interactions and regulation (reference wiring, genes placed by orthology)
Orthophosphate is linked to the complex of BAST_0378 [pstB] + BAST_0377 [pstA] + BAST_0376 [pstC] + BAST_0375 [pstS] (relation type not given).
L-Glutamine is linked to the complex of BAST_0659 [glnQ] + BAST_0660 [glnH] (relation type not given).
L-Glutamate is linked to the complex of BAST_0651 [gluA] + BAST_0654 [gluD] + BAST_0653 [gluC] + BAST_0652 [gluB]/BAST_0704 [gluB] (relation type not given).
Maltose/Maltodextrin is linked to BAST_1671 [msmX] (relation type not given).
Galactose oligosaccharide/Cyclomaltodextrin/Maltodextrin is linked to BAST_1671 [msmX] (relation type not given).
Melibiose/Raffinose/Isomaltotriose is linked to the complex of BAST_1671 [msmX] + BAST_0056 [msmG] group (BAST_0056 [msmG], BAST_0218 [msmG], BAST_0333 [msmG], BAST_1638 [msmG]) + BAST_0055 [msmF] group (BAST_0055 [msmF], BAST_0217 [msmF], BAST_0332 [msmF], BAST_1639 [msmF]) + BAST_0054 [msmE] group (BAST_0054 [msmE], BAST_0216 [msmE], BAST_0330 [msmE], BAST_1640 [msmE]) (relation type not given).
Mannitol/D-Sorbitol is linked to BAST_1671 [msmX] (relation type not given).
D-Methionine is linked to the complex of BAST_1152 [metN] + BAST_1151 [metI] + BAST_1149 [metQ]/BAST_1150 [metQ] (relation type not given).
Sucrose/Maltose/alpha,alpha-Trehalose is linked to BAST_1671 [msmX] (relation type not given).
Digalacturonate is linked to the complex of BAST_0092 [aguG] + BAST_0091 [aguF] + BAST_0090 [aguE] (relation type not given).
Aldotetraouronic acid is linked to the complex of BAST_0189 [lplC] + BAST_0188 [lplB] + BAST_0191 [lplA] (relation type not given).
Oligopeptide is linked to the complex of BAST_0607 [oppF] + BAST_0606 [oppC] + BAST_0605 [oppB] + BAST_0603 [oppA]/BAST_0604 [oppA]/BAST_1237 [oppA] (relation type not given).
Cellobiose is linked to BAST_1671 [msmX] (relation type not given).
Chitobiose is linked to the complex of BAST_0564 [chiG] + BAST_0563 [chiF] + BAST_0562 [chiE] (relation type not given).
alpha-1,5-L-Arabinobiose/alpha-1,5-L-Arabinotriose/alpha-1,5-L-Arabinotetraose is linked to BAST_1671 [msmX] (relation type not given).
Chitobiose is linked to BAST_1671 [msmX] (relation type not given).
Coelichelin/Fe-enterobactin is linked to the complex of BAST_1590 [fagD] + BAST_1591 [fepD] + BAST_1593 [fepC] + BAST_1592 [fepG] (relation type not given).
D-Glucose/D-Mannose is linked to BAST_1671 [msmX] (relation type not given).
Biotin is linked to the complex of BAST_0032 [ecfT]/BAST_1601 [ecfT] + BAST_1600 [ecfA1] + BAST_1599 [ecfA2] (relation type not given).

## Genes
BAST_1671: ABC transporter, ATP binding protein MsiK, functions to energize several sugar ABC transporters [K10112; EC 7.5.2.-]
BAST_0054: ABC transporter, extracellular substrate binding protein, probably xylobiose porter [K10117]
BAST_0216: ABC transporter, extracellular substrate binding protein, probably raffinose/stachyose transporter [K10117]
BAST_0330: ABC transporter, extracellular substrate binding protein [K10117]
BAST_1640: ABC transporter, extracellular substrate binding protein [K10117]
BAST_0055: ABC transporter, permease protein, probably xylobiose porter [K10118]
BAST_0217: ABC transporter, permease protein, probably raffinose/stachyose transporter [K10118]
BAST_0332: ABC transporter, permease protein, probably N,N'-diacetylchitobiose uptake transporter [K10118]
BAST_1639: ABC transporter, permease protein, probably N-Acetylglucosamine/N,N'-diacetyl chitobiose porter [K10118]
BAST_0056: ABC transporter, permease protein, probably xylobiose porter [K10119]
BAST_0218: ABC transporter, permease protein, probably raffinose/stachyose transporter [K10119]
BAST_0333: ABC transporter, permease protein, probably N,N'-diacetylchitobiose uptake transporter [K10119]
BAST_1638: ABC transporter, permease protein, probably N-Acetylglucosamine/N,N'-diacetyl chitobiose porter [K10119]
BAST_0090: ABC transporter, extracellular substrate binding protein, probably fructooligosaccharide porter [K17241]
BAST_0091: ABC transporter, permease protein, probably fructooligosaccharide porter [K17242]
BAST_0092: ABC transporter, permease protein, probably fructooligosaccharide porter [K17243]
BAST_0191: ABC transporter, extracellular substrate binding protein, probably Alginate uptake porter [K17318]
BAST_0188: ABC transporter, permease protein, probably Alginate uptake porter [K17319]
BAST_0189: ABC transporter, permease protein, probably Alginate uptake porter [K17320]
BAST_0562: ABC transporter, extracellular substrate binding protein, probably Maltose/trehalose porter [K17244]
BAST_0563: ABC transporter, permease protein, probably Maltose/trehalose porter [K17245]
BAST_0564: ABC transporter, permease protein, probably Maltose/trehalose porter [K17246]
BAST_0375: ABC transporter, extracellular substrate binding protein, probably Phosphate transporter, PstSCAB [K02040]
BAST_0376: ABC transporter, permease protein, probably Phosphate transporter, PstSCAB [K02037]
BAST_0377: ABC transporter, permease protein, probably Phosphate transporter, PstSCAB [K02038]
BAST_0378: ABC transporter, ATP binding protein, probably Phosphate transporter, PstSCAB [K02036; EC 7.3.2.1]
BAST_0660: ABC transporter, extracellular substrate binding/permease protein [K10036, K10037]
BAST_0659: ABC transporter, ATP binding protein, probably Basic amino acid uptake transporter [K10038; EC 7.4.2.1]
BAST_0652: ABC transporter, extracellular substrate binding protein, probably Glutamate porter [K10005]
BAST_0704: ABC transporter, extracellular substrate binding protein, probably Glutamate porter [K10005]
BAST_0653: ABC transporter, permease protein, probably Glutamate porter [K10006]
BAST_0654: ABC transporter, permease protein, probably Glutamate porter [K10007]
BAST_0651: ABC transporter, ATP binding protein, probably Glutamate porter [K10008; EC 7.4.2.1]
BAST_1149: ABC transporter, extracellular substrate binding protein [K02073]
BAST_1150: ABC transporter, extracellular substrate binding protein [K02073]
BAST_1151: ABC transporter, permease protein [K02072]
BAST_1152: ABC transporter, ATP binding protein [K02071]
BAST_0603: ABC transporter, extracellular substrate binding protein [K15580]
BAST_0604: ABC transporter, extracellular substrate binding protein [K15580]
BAST_1237: ABC transporter, extracellular substrate binding protein, probably Oligopeptide porter [K15580]
BAST_0605: ABC transporter, permease protein [K15581]
BAST_0606: ABC transporter, permease protein [K15582]
BAST_0607: ABC transporter, ATP binding protein [K10823, K15583]
BAST_1590: ABC transporter, extracellular substrate binding protein [K25286]
BAST_1591: ABC transporter, permease protein [K23186]
BAST_1592: ABC transporter, permease protein, probably Coelichelin uptake porter (Iron Chelate Uptake) [K23187]
BAST_1593: ABC transporter, ATP binding protein, probably Coelichelin uptake porter (Iron Chelate Uptake) [K23188; EC 7.2.2.17, 7.2.2.-]
BAST_0032: ABC transporter, permease protein [K16785]
BAST_1601: ABC transporter, permease protein [K16785]
BAST_1600: ABC transporter, ATP binding protein [K16786; EC 7.-.-.-]
BAST_1599: ABC transporter, ATP binding protein [K16787; EC 7.-.-.-]
BAST_0759: hypothetical protein [K20460]
BAST_0758: hypothetical protein [K20461]
BAST_0760: ABC transporter, ATP binding protein [K20459]
BAST_1588: ABC transporter, ATP binding protein [K20491]
BAST_1587: hypothetical protein [K20492]
BAST_1589: ABC transporter, ATP binding protein [K20490]
BAST_1210: FtsX-like protein in cell division [K09811]
BAST_1211: FtsE-like ATP binding protein in cell [K09812]
BAST_1024: ABC transporter, permease/ATP binding protein, probably The Fe3+-Yersiniabactin uptake transporter [K14698; EC 7.-.-.-]
BAST_1023: ABC transporter, permease/ATP binding protein, probably The Fe3+-Yersiniabactin uptake transporter [K14699; EC 7.-.-.-]
BAST_0198: ABC transporter, permease/ATP binding protein [K18889]
BAST_0199: ABC transporter, permease/ATP binding protein [K18890]
BAST_0842: ABC transporter, permease/ATP binding protein [K18887]
BAST_1331: ABC transporter, permease/ATP binding protein [K18887]
BAST_0841: ABC transporter, ATP binding protein, probably The heterodimeric multidrug exporter, YdaG/YbdA [K18888]
BAST_1330: ABC transporter, permease/ATP binding protein [K18888]
BAST_0292: cydC, cytochrome D ABC transporter ATP-binding and permease components [K16012]
BAST_0291: cydD, cytochrome D ABC transporter ATP-binding and permease components [K16013]
